Organism: Homo sapiens

Predicted complexes listed under this subunit:
ABCC2, [this subunit] [hu.MAP3]
PPIAL4G, [this subunit] [hu.MAP3]
PPIAL4G, ABCC2, [this subunit] [hu.MAP3]
PPIAL4G, TMEM220, DCHS1, [this subunit] [hu.MAP3]

Subunit: CACNG2